Flavin Biosynthesis (SMP0465137)

Organism: Oxalobacter formigenes OXCC13
Category: Metabolite Pathway / Metabolic
Propagated by homology from SMP0001985

Reactions among these elements:
1. D-Ribulose 5-phosphate => Formic acid + Hydrogen Ion + 1-Deoxy-L-glycero-tetrulose 4-phosphate; enzyme: 3,4-dihydroxy-2-butanone 4-phosphate synthase
2. 6,7-Dimethyl-8-(1-D-ribityl)lumazine + Hydrogen Ion => Riboflavin + 5-Amino-6-ribitylamino uracil; enzyme: riboflavin synthase
3. 5-Amino-6-ribitylamino uracil + 3,4-Dihydroxy-2-butanone-4-P => 6,7-Dimethyl-8-(1-D-ribityl)lumazine + 2 Water + Phosphate; enzyme: riboflavin synthase

Proteins:
Transporter; riboflavin synthase; 3,4-dihydroxy-2-butanone 4-phosphate synthase; Succinate--CoA ligase [ADP-forming] subunit beta

Genes in the diagram:
ribE, ribF

Compounds and other labels in the diagram:
1-Deoxy-L-glycero-tetrulose 4-phosphate; 2,5-Diamino-6-(5'-phosphoribosylamino)-4-pyrimidineone; 2,5-Diamino-6-hydroxy-4-(5-phosphoribosylamino)pyrimidine; 3,4-Dihydroxy-2-butanone-4-P; 4Fe-4S; 5-Amino-6-(5'-phosphoribitylamino)uracil; 5-Amino-6-(5'-phosphoribosylamino)uracil; 5-Amino-6-ribitylamino uracil; 6,7-Dimethyl-8-(1-D-ribityl)lumazine; Adenosine diphosphate; Adenosine triphosphate; Ammonium; D-Ribulose 5-phosphate; FAD; Flavin Mononucleotide; Formic acid; Guanosine triphosphate; Hydrogen Ion; Magnesium; NADP; NADPH; Phosphate; Protein; Pyrophosphate; Riboflavin; Riboflavin reduced; Siroheme; Water

Description:
The process of flavin biosynthesis starts with GTP being metabolized by interacting with 3 molecules of water through a GTP cyclohydrolase resulting in a release of formic acid, a pyrophosphate, two hydrog ions and 2,5-diamino-6-(5-phospho-D-ribosylamino)pyrimidin-4(3H)-one or 2,5-Diamino-6-hydroxy-4-(5-phosphoribosylamino)pyrimidine. Either of these compounds interacts with a water molecule and a hydrogen ion through a fused diaminohydroxyphosphoribosylaminopyrimidine deaminase / 5-amino-6-(5-phosphoribosylamino)uracil reductase resulting in an ammonium and 5-amino-6-(5-phospho-D-ribosylamino)uracil. This compound then interacts with a hydrogen ion through a NADPH dependent fused diaminohydroxyphosphoribosylaminopyrimidine deaminase / 5-amino-6-(5-phosphoribosylamino)uracil reductase resulting in the release of a NADP and a 5-amino-6-(5-phospho-D-ribitylamino)uracil. This compound then interacts with a water molecule through a 5-amino-6-(5-phospho-D-ribitylamino)uracil phosphatase resulting in a release of a phosphate, and a 5-amino-6-(D-ribitylamino)uracil. D-ribulose 5-phosphate interacts with a3,4-dihydroxy-2-butanone 4-phosphate synthase resulting in the release of formic acid, a hydrogen ion and 1-deoxy-L-glycero-tetrulose 4-phosphate. A 5-amino-6-(D-ribitylamino)uracil and 1-deoxy-L-glycero-tetrulose 4-phosphate interact through a 6,7-dimethyl-8-ribityllumazine synthase resulting in the release of 2 water molecules, a phosphate, a hydrogen ion and a 6,7-dimethyl-8-(1-D-ribityl)lumazine. The latter compound then interacts with a hydrogen ion through a riboflavin synthase resulting in the release of a riboflavin and a 5-amino-6-(d-ribitylamino)uracil. The riboflavin is then phosphorylated through an ATP dependent riboflavin kinase resulting in the release of a ADP, a hydrogen ion and a FLAVIN MONONUCLEOTIDE. The flavin mononucleotide interad with a hydrogen ion and an ATP through the riboflavin kinase resulting in the release of a pyrophosphate and Flavin Adenine dinucleotide. This compound is then exported into the periplasm through a FMN/FAD exporter.